A KEGG organism pathway
Organism: Borrelia afzelii (FLI) (Prokaryotes > Bacteria > Spirochaetota > Borreliella)
Projected from a reference pathway through KEGG orthologs, so not all of it need apply to this organism.

## Reactions
UDP-N-acetyl-alpha-D-glucosamine => UDP-N-acetyl-3-(1-carboxyvinyl)-D-glucosamine. Phosphoenolpyruvate + UDP-N-acetyl-alpha-D-glucosamine <=> UDP-N-acetyl-3-(1-carboxyvinyl)-D-glucosamine + Orthophosphate (R00660, EC 2.5.1.7). Catalysed by UDP-N-acetylglucosamine 1-carboxyvinyltransferase: murA (BAPKO_0501).
UDP-N-acetyl-3-(1-carboxyvinyl)-D-glucosamine => UDP-N-acetylmuramate. UDP-N-acetylmuramate + NAD+ <=> UDP-N-acetyl-3-(1-carboxyvinyl)-D-glucosamine + NADH + H+ (R03191, EC 1.3.1.98). Catalysed by UDP-N-acetylmuramate dehydrogenase: murB (BAPKO_0630).
UDP-N-acetylmuramate => UDP-N-acetylmuramoyl-L-alanine. ATP + UDP-N-acetylmuramate + L-Alanine <=> ADP + Orthophosphate + UDP-N-acetylmuramoyl-L-alanine (R03193, EC 6.3.2.8). Catalysed by UDP-N-acetylmuramate--alanine ligase: murC (BAPKO_0870).
UDP-N-acetylmuramoyl-L-alanine => UDP-N-acetylmuramoyl-L-alanyl-D-glutamate. ATP + UDP-N-acetylmuramoyl-L-alanine + D-Glutamate <=> ADP + Orthophosphate + UDP-N-acetylmuramoyl-L-alanyl-D-glutamate (R02783, EC 6.3.2.9). Catalysed by UDP-N-acetylmuramoylalanine--D-glutamate ligase: murD (BAPKO_0616).
UDP-N-acetylmuramoyl-L-alanyl-gamma-D-glutamyl-L-lysine + D-Alanyl-D-alanine => UDPMurNAc(oyl-L-Ala-D-gamma-Glu-L-Lys-D-Ala-D-Ala). ATP + UDP-N-acetylmuramoyl-L-alanyl-gamma-D-glutamyl-L-lysine + D-Alanyl-D-alanine <=> ADP + Orthophosphate + UDPMurNAc(oyl-L-Ala-D-gamma-Glu-L-Lys-D-Ala-D-Ala) (R04573, EC 6.3.2.10). Catalysed by UDP-N-acetylmuramoyl-tripeptide--D-alanyl-D-alanine ligase: murF (BAPKO_0315).
UDPMurNAc(oyl-L-Ala-D-gamma-Glu-L-Lys-D-Ala-D-Ala) + di-trans,poly-cis-Undecaprenyl phosphate => MurAc(oyl-L-Ala-D-gamma-Glu-L-Lys-D-Ala-D-Ala)-diphospho-undecaprenol. UDPMurNAc(oyl-L-Ala-D-gamma-Glu-L-Lys-D-Ala-D-Ala) + di-trans,poly-cis-Undecaprenyl phosphate <=> UMP + MurAc(oyl-L-Ala-D-gamma-Glu-L-Lys-D-Ala-D-Ala)-diphospho-undecaprenol (R05629, EC 2.7.8.13). Catalysed by phospho-N-acetylmuramoyl-pentapeptide-transferase: mraY (BAPKO_0314).
MurAc(oyl-L-Ala-D-gamma-Glu-L-Lys-D-Ala-D-Ala)-diphospho-undecaprenol => Undecaprenyl-diphospho-N-acetylmuramoyl-(N-acetylglucosamine)-L-alanyl-gamma-D-glutamyl-L-lysyl-D-alanyl-D-alanine. MurAc(oyl-L-Ala-D-gamma-Glu-L-Lys-D-Ala-D-Ala)-diphospho-undecaprenol + UDP-N-acetyl-alpha-D-glucosamine <=> Undecaprenyl-diphospho-N-acetylmuramoyl-(N-acetylglucosamine)-L-alanyl-gamma-D-glutamyl-L-lysyl-D-alanyl-D-alanine + UDP (R05662, EC 2.4.1.227). Catalysed by UDP-N-acetylglucosamine--N-acetylmuramyl-(pentapeptide) pyrophosphoryl-undecaprenol N-acetylglucosamine transferase: murG (BAPKO_0815).
UDP-N-acetylmuramoyl-L-alanyl-D-glutamate => UDP-N-acetylmuramoyl-L-alanyl-gamma-D-glutamyl-meso-2,6-diaminopimelate. ATP + UDP-N-acetylmuramoyl-L-alanyl-D-glutamate + meso-2,6-Diaminoheptanedioate <=> ADP + Orthophosphate + UDP-N-acetylmuramoyl-L-alanyl-gamma-D-glutamyl-meso-2,6-diaminopimelate (R02788, EC 6.3.2.13). Catalysed by UDP-N-acetylmuramoyl-L-alanyl-D-glutamate--2,6-diaminopimelate ligase: murE (BAPKO_0204).
UDP-N-acetylmuramoyl-L-alanyl-gamma-D-glutamyl-meso-2,6-diaminopimelate + D-Alanyl-D-alanine => UDP-N-acetylmuramoyl-L-alanyl-D-glutamyl-6-carboxy-L-lysyl-D-alanyl-D-alanine. ATP + UDP-N-acetylmuramoyl-L-alanyl-gamma-D-glutamyl-meso-2,6-diaminopimelate + D-Alanyl-D-alanine <=> ADP + Orthophosphate + UDP-N-acetylmuramoyl-L-alanyl-D-glutamyl-6-carboxy-L-lysyl-D-alanyl-D-alanine (R04617, EC 6.3.2.10). Catalysed by UDP-N-acetylmuramoyl-tripeptide--D-alanyl-D-alanine ligase: murF.
UDP-N-acetylmuramoyl-L-alanyl-D-glutamyl-6-carboxy-L-lysyl-D-alanyl-D-alanine + di-trans,poly-cis-Undecaprenyl phosphate => Undecaprenyl-diphospho-N-acetylmuramoyl-L-alanyl-D-glutamyl-meso-2,6-diaminopimeloyl-D-alanyl-D-alanine. UDP-N-acetylmuramoyl-L-alanyl-D-glutamyl-6-carboxy-L-lysyl-D-alanyl-D-alanine + di-trans,poly-cis-Undecaprenyl phosphate <=> UMP + Undecaprenyl-diphospho-N-acetylmuramoyl-L-alanyl-D-glutamyl-meso-2,6-diaminopimeloyl-D-alanyl-D-alanine (R05630, EC 2.7.8.13). Catalysed by phospho-N-acetylmuramoyl-pentapeptide-transferase: mraY.
Undecaprenyl-diphospho-N-acetylmuramoyl-L-alanyl-D-glutamyl-meso-2,6-diaminopimeloyl-D-alanyl-D-alanine => Undecaprenyl-diphospho-N-acetylmuramoyl-(N-acetylglucosamine)-L-alanyl-D-glutamyl-meso-2,6-diaminopimeloyl-D-alanyl-D-alanine. Undecaprenyl-diphospho-N-acetylmuramoyl-L-alanyl-D-glutamyl-meso-2,6-diaminopimeloyl-D-alanyl-D-alanine + UDP-N-acetyl-alpha-D-glucosamine <=> Undecaprenyl-diphospho-N-acetylmuramoyl-(N-acetylglucosamine)-L-alanyl-D-glutamyl-meso-2,6-diaminopimeloyl-D-alanyl-D-alanine + UDP (R05032, EC 2.4.1.227). Catalysed by UDP-N-acetylglucosamine--N-acetylmuramyl-(pentapeptide) pyrophosphoryl-undecaprenol N-acetylglucosamine transferase: murG.
UDP-N-acetyl-3-(1-carboxyvinyl)-D-glucosamine => UDP-N-acetylmuramate. UDP-N-acetylmuramate + NADP+ <=> UDP-N-acetyl-3-(1-carboxyvinyl)-D-glucosamine + NADPH + H+ (R03192, EC 1.3.1.98). Catalysed by UDP-N-acetylmuramate dehydrogenase: murB.
D-Alanine <=> D-Alanyl-D-alanine. ATP + 2 D-Alanine <=> ADP + Orthophosphate + D-Alanyl-D-alanine (R01150, EC 6.3.2.4). Catalysed by D-alanine-D-alanine ligase: ddlA (BAPKO_0203).
trans,trans-Farnesyl diphosphate => di-trans,poly-cis-Undecaprenyl diphosphate. trans,trans-Farnesyl diphosphate + 8 Isopentenyl diphosphate <=> di-trans,poly-cis-Undecaprenyl diphosphate + 8 Diphosphate (R06447, EC 2.5.1.31). Catalysed by undecaprenyl diphosphate synthase: BAPKO_0121.
di-trans,poly-cis-Undecaprenyl diphosphate => di-trans,poly-cis-Undecaprenyl phosphate. di-trans,poly-cis-Undecaprenyl diphosphate + H2O <=> di-trans,poly-cis-Undecaprenyl phosphate + Orthophosphate (R05627, EC 3.6.1.27). Catalysed by undecaprenyl-diphosphatase: bacA (BAPKO_0268).

## Other genes on the map
pbp-3 (BAPKO_0776): penicillin-binding protein [K05366; EC 2.4.99.28, 3.4.16.4]
ftsW (BAPKO_0312): cell division protein [K03588; EC 2.4.99.28]
mreB-2 (BAPKO_0763): rod shape-determining protein [K05837; EC 2.4.99.28]
pbp-2 (BAPKO_0762): penicillin-binding protein [K05515; EC 3.4.16.4]
pbp-1 (BAPKO_0138): penicillin-binding protein [K03587; EC 3.4.16.4]
dacA (BAPKO_0638): serine-type D-Ala-D-Ala carboxypeptidase [K07258; EC 3.4.16.4]
BAPKO_0613: hypothetical protein [K07260; EC 3.4.17.14]

## Compounds on the reference map, across all species
UDP-N-acetyl-alpha-D-glucosamine; D-Alanine; trans,trans-Farnesyl diphosphate; UDP-N-acetylmuramoyl-L-alanyl-D-glutamate; D-Alanyl-D-alanine; UDP-N-acetylmuramate; UDP-N-acetylmuramoyl-L-alanine; di-trans,poly-cis-Undecaprenyl diphosphate; UDP-N-acetyl-3-(1-carboxyvinyl)-D-glucosamine; UDPMurNAc(oyl-L-Ala-D-gamma-Glu-L-Lys-D-Ala-D-Ala); MurAc(oyl-L-Ala-D-gamma-Glu-L-Lys-D-Ala-D-Ala)-diphospho-undecaprenol; UDP-N-acetylmuramoyl-L-alanyl-gamma-D-glutamyl-meso-2,6-diaminopimelate; UDP-N-acetylmuramoyl-L-alanyl-D-glutamyl-6-carboxy-L-lysyl-D-alanyl-D-alanine; UDP-N-acetylmuramoyl-L-alanyl-gamma-D-glutamyl-L-lysine; Undecaprenyl-diphospho-N-acetylmuramoyl-(N-acetylglucosamine)-L-alanyl-gamma-D-glutamyl-L-lysyl-D-alanyl-D-alanine; Undecaprenyl-diphospho-N-acetylmuramoyl-(N-acetylglucosamine)-L-alanyl-D-isoglutaminyl-L-lysyl-D-alanyl-D-alanine; Undecaprenyl-diphospho-N-acetylmuramoyl-(N-acetylglucosamine)-L-alanyl-D-isoglutaminyl-L-lysyl-(glycyl)5-D-alanyl-D-alanine; Crosslinked peptidoglycan; Undecaprenyl-diphospho-N-acetylmuramoyl-L-alanyl-D-glutamyl-meso-2,6-diaminopimeloyl-D-alanyl-D-alanine; Undecaprenyl-diphospho-N-acetylmuramoyl-(N-acetylglucosamine)-L-alanyl-D-glutamyl-meso-2,6-diaminopimeloyl-D-alanyl-D-alanine; Undecaprenyl-diphospho-N-acetylmuramoyl-(N-acetylglucosamine)-L-alanyl-D-isoglutaminyl-L-lysyl-(glycyl)-D-alanyl-D-alanine; Undecaprenyl-diphospho-N-acetylmuramoyl-(N-acetylglucosamine)-L-alanyl-D-isoglutaminyl-L-lysyl-(glycyl)3-D-alanyl-D-alanine; Undecaprenyl-diphospho-N-acetylmuramoyl-(N-acetylglucosamine)-L-alanyl-gamma-D-glutamyl-L-lysyl-(L-alanyl-L-alanyl)-D-alanyl-D-alanine; Undecaprenyl-diphospho-N-acetylmuramoyl-(N-acetylglucosamine)-L-alanyl-gamma-D-glutamyl-L-lysyl-(L-alanyl)-D-alanyl-D-alanine; di-trans,poly-cis-Undecaprenyl phosphate; di-trans,poly-cis-Undecaprenol; UDP-N-acetyl-alpha-D-muramoyl-L-alanyl-L-glutamate

The pathway described above: Peptidoglycan biosynthesis - Borrelia afzelii (FLI)
KEGG pathway baf00550
Class: Metabolism > Glycan biosynthesis and metabolism

Peptidoglycan is a macromolecule made of long aminosugar strands cross-linked by short peptides. It forms the cell wall in bacteria surrounding the cytoplasmic membrane. The glycan strands are typically comprised of repeating N-acetylglucosamine (GlcNAc) and N-acetylmuramic acid (MurNAc) disaccharides. Each MurNAc is linked to a peptide of three to five amino acid residues. Disaccharide subunits are first assembled on the cytoplasmic side of the bacterial membrane on a polyisoprenoid anchor (lipid I and II). Polymerization of disaccharide subunits by transglycosylases and cross-linking of glycan strands by transpeptidases occur on the other side of the membrane. Bacterial cell wall biosynthesis inhibitors form a major class of antibiotics.

## Related pathways
D-Amino acid metabolism; Amino sugar and nucleotide sugar metabolism; Terpenoid backbone biosynthesis
